Clusters of the STRING functional association network
Organism: Plasmodium vivax Sal-1

Aryl hydrocarbon receptor signalling, and Hsp90 protein binding: PVX_084820, PVX_117795, PVX_118295, PVX_091240, PVX_087950, PVX_119435, PVX_002860, PVX_093595
Protein refolding, and GroES-like superfamily: PVX_123450, PVX_099370, PVX_095000, PVX_082580, PVX_100550
Clp protease, and Clp ATPase, C-terminal: PVX_124160, PVX_084700, PVX_085705, PVX_089580, PVX_098815, PVX_119490
Chaperonin-mediated protein folding: PVX_124100, PVX_085605, PVX_113595, PVX_114865, PVX_092025, PVX_092215, PVX_098670, PVX_095220, PVX_080430, PVX_080640, PVX_119465, PVX_119530, PVX_002835, PVX_096400
Chaperone tailless complex polypeptide 1 (TCP-1): PVX_124100, PVX_113595, PVX_114865, PVX_092215, PVX_095220, PVX_119465, PVX_119530, PVX_002835
Prefoldin complex: PVX_085605, PVX_092025, PVX_098670, PVX_080640, PVX_096400
Thioredoxin domain, and Collagen formation: PVX_123435, PVX_084630, PVX_085490, PVX_085515, PVX_085930, PVX_116850, PVX_117605, PVX_118545, PVX_091815, PVX_091990, PVX_092315, PVX_088880, PVX_088960, PVX_089985, PVX_099235, PVX_099385, PVX_099600, PVX_099690, PVX_083155, PVX_083430, PVX_083515, PVX_081760, PVX_119590, PVX_093630
Thioredoxin domain, and Glutathione reductase/thioredoxin reductase-like: PVX_123435, PVX_084630, PVX_085490, PVX_085515, PVX_117605, PVX_118545, PVX_091815, PVX_092315, PVX_088880, PVX_088960, PVX_099235, PVX_099385, PVX_099600, PVX_099690, PVX_083155, PVX_083515, PVX_081760, PVX_093630
Detoxification, and Protein repair: PVX_123435, PVX_084630, PVX_085490, PVX_085515, PVX_117605, PVX_118545, PVX_099235, PVX_099600, PVX_099690, PVX_083155, PVX_081760, PVX_093630
Redox-active center, and Peroxiredoxin, AhpC-type: PVX_117605, PVX_118545, PVX_099600, PVX_099690, PVX_083155, PVX_081760
Insulin processing, and Collagen formation: PVX_091815, PVX_092315, PVX_088880, PVX_088960, PVX_099385
Cytosolic large ribosomal subunit, and Ribosomal protein L24e: PVX_122285, PVX_085125, PVX_085270, PVX_085275, PVX_113860, PVX_116700, PVX_091145, PVX_092115, PVX_092735, PVX_089280, PVX_098640, EIF6, PVX_082840, PVX_082965, PVX_087860, PVX_088065, PVX_097860, PVX_111330
SGS domain, and Protein stabilization: PVX_100855, PVX_100995, PVX_079725, PVX_096180, PVX_087045
Cytosolic large ribosomal subunit, and Ribosomal protein L24e: PVX_122285, PVX_113860, PVX_091145, PVX_092115, PVX_092735, PVX_098640, EIF6, PVX_082840, PVX_082965, PVX_087860, PVX_088065
Mixed, incl. Aminopeptidase activity, and Peptidase M3A/M3B: PVX_122425, PVX_124130, PVX_114480, PVX_115000, PVX_116860, PVX_117760, PVX_094475, PVX_094480, PVX_082780, PVX_088140, PVX_087090
Aminopeptidase activity, and Peptidase M3A/M3B: PVX_122425, PVX_115000, PVX_117760, PVX_082780, PVX_087090
Mixed, incl. G2/M Transition, and HAD-superfamily hydrolase, subfamily IIB: PVX_123030, PVX_123935, PVX_123945, PVX_084315, PVX_084795, PVX_086110, PVX_113400, PVX_114290, PVX_118310, PVX_091330, PVX_092175, PVX_099180, PVX_094680, PVX_095425, PVX_082910, PVX_100625, PVX_100785, PVX_080435, PVX_080560, PVX_080595, PVX_000925, PVX_000955, PVX_097950, PVX_119300, PVX_003880, PVX_096305, PVX_001730, PVX_093560, PVX_111055, PVX_111360, PVX_087025, PVX_087040
Mixed, incl. HAD-superfamily hydrolase, subfamily IIB, and Pyruvate metabolism: PVX_123030, PVX_123935, PVX_123945, PVX_084315, PVX_084795, PVX_113400, PVX_114290, PVX_091330, PVX_092175, PVX_099180, PVX_094680, PVX_100785, PVX_080435, PVX_080560, PVX_080595, PVX_000925, PVX_003880, PVX_096305, PVX_001730, PVX_111055, PVX_111360
Mixed, incl. HAD-superfamily hydrolase, subfamily IIB, and Response to superoxide: PVX_123030, PVX_123935, PVX_123945, PVX_084795, PVX_114290, PVX_092175, PVX_094680, PVX_100785, PVX_080435, PVX_080560, PVX_080595, PVX_003880, PVX_001730, PVX_111055, PVX_111360
Cof family, and Response to superoxide: PVX_123030, PVX_123945, PVX_114290, PVX_080595, PVX_111055
Mixed, incl. Valine catabolic process, and RNA cap guanine-N2 methyltransferase: PVX_123935, PVX_084795, PVX_100785, PVX_080435, PVX_001730, PVX_111360
Vicinal oxygen chelate (VOC) domain, and Hydroxyacylglutathione hydrolase C-terminus: PVX_084315, PVX_113400, PVX_091330, PVX_099180, PVX_000925, PVX_096305
Gamma-tubulin complex, and Gamma-tubulin binding: PVX_118310, PVX_095425, PVX_082910, PVX_100625, PVX_000955, PVX_097950, PVX_119300, PVX_093560, PVX_087025, PVX_087040
Gamma-tubulin complex, and Gamma-tubulin binding: PVX_118310, PVX_095425, PVX_097950, PVX_119300, PVX_087025
Mitochondrial envelope, and Peptidase S54, rhomboid: PVX_122420, PVX_084785, PVX_084800, PVX_084995, PVX_085190, PVX_085465, PVX_085890, PVX_086230, PVX_113325, PVX_113990, PVX_114055, PVX_114475, PVX_114790, PVX_115045, PVX_115390, PVX_115405, PVX_117215, PVX_117325, PVX_118405, PVX_118520, PVX_118645, PVX_091350, PVX_091850, PVX_091890, PVX_092310, PVX_092840, PVX_088890, PVX_088935, PVX_098835, PVX_099830, PVX_099845, PVX_094835, PVX_094950, PVX_095325, PVX_083160, PVX_100935, PVX_101045, PVX_079715, PVX_080095, PVX_080280, PVX_080565, PVX_081205, PVX_081650, PVX_087975, PVX_096125, PVX_093570, PVX_142260, PVX_244295, PVX_111430, PVX_087035, cytb, cox1, cox3
Mitochondrial protein import, and Mitochondrial calcium ion transport: PVX_084800, PVX_085465, PVX_085890, PVX_113325, PVX_113990, PVX_114055, PVX_114475, PVX_114790, PVX_115390, PVX_117215, PVX_118405, PVX_091350, PVX_091850, PVX_091890, PVX_092310, PVX_088890, PVX_098835, PVX_099830, PVX_094950, PVX_095325, PVX_083160, PVX_100935, PVX_101045, PVX_080565, PVX_081650, PVX_096125, PVX_093570
Protein import into mitochondrial matrix, and Mitochondrial protein import: PVX_084800, PVX_085465, PVX_113325, PVX_113990, PVX_114475, PVX_114790, PVX_115390, PVX_091850, PVX_091890, PVX_092310, PVX_099830, PVX_101045, PVX_080565, PVX_081650, PVX_096125
Protein import into mitochondrial matrix, and PAM complex, Tim23 associated import motor: PVX_084800, PVX_113990, PVX_114790, PVX_091850, PVX_091890, PVX_092310, PVX_099830, PVX_080565, PVX_081650, PVX_096125
PAM complex, Tim23 associated import motor, and Protein import into mitochondrial matrix: PVX_091850, PVX_091890, PVX_092310, PVX_080565, PVX_096125
Mitochondrial calcium ion transport, and Peptidase S54, rhomboid: PVX_114055, PVX_117215, PVX_118405, PVX_091350, PVX_088890, PVX_098835, PVX_094950, PVX_095325, PVX_083160, PVX_100935, PVX_093570
Mitochondrial calcium ion transport: PVX_088890, PVX_098835, PVX_094950, PVX_095325, PVX_083160, PVX_100935
Respiratory electron transport, and Pyroptosis: PVX_122420, PVX_084785, PVX_084995, PVX_085190, PVX_086230, PVX_115045, PVX_115405, PVX_117325, PVX_118520, PVX_118645, PVX_099845, PVX_094835, PVX_079715, PVX_080095, PVX_080280, PVX_087975, PVX_142260, PVX_244295, PVX_111430, PVX_087035, cytb, cox1, cox3
Respirasome, and Peptidase M16, C-terminal: PVX_122420, PVX_085190, PVX_086230, PVX_115045, PVX_117325, PVX_118520, PVX_099845, PVX_094835, PVX_080095, PVX_142260, PVX_087035, cytb
Respiratory chain complex III, and Cytochrome oxidase c subunit VIb: PVX_085190, PVX_117325, PVX_118520, PVX_099845, PVX_094835, PVX_087035, cytb
Mixed, incl. Copper, and UbiA prenyltransferase family: PVX_084785, PVX_084995, PVX_118645, PVX_080280, PVX_244295, cox1
Flavin-linked sulfhydryl oxidase activity, and CHCH domain: PVX_084115, PVX_099985, PVX_094325, PVX_100695, PVX_081280
Mitochondrial carrier protein: PVX_123215, PVX_084135, PVX_089165, PVX_100980, PVX_110895
Mixed, incl. Magnesium ion transmembrane transporter activity, and CLU central domain: PVX_091650, PVX_089945, PVX_089955, PVX_098865, PVX_081210, PVX_081360
Mixed, incl. Proton-transporting two-sector ATPase complex, and L-amino acid transport: PVX_121990, PVX_121995, PVX_122165, PVX_122330, PVX_122395, PVX_122430, PVX_122540, PVX_122980, PVX_084455, PVX_085115, PVX_085560, PVX_113705, PVX_114130, PVX_114390, PVX_114575, PVX_114705, PVX_114815, PVX_114970, PVX_116710, PVX_117225, PVX_090900, PVX_091875, PVX_092600, PVX_092660, PVX_092745, PVX_092765, PVX_092970, PVX_098695, PVX_099790, PVX_095420, PVX_082995, PVX_100515, PVX_100735, PVX_080285, PVX_081405, PVX_081465, PVX_087790, PVX_087835, PVX_088205, PVX_000935, PVX_119455, PVX_119695, PVX_002685, PVX_093535, PVX_111495, PVX_086990, PVX_087000, PVX_087005
Mixed, incl. Proton-transporting ATP synthase complex, and eRF1 methyltransferase complex: PVX_121990, PVX_121995, PVX_122330, PVX_122395, PVX_122540, PVX_122980, PVX_085115, PVX_085560, PVX_113705, PVX_114130, PVX_114390, PVX_114970, PVX_091875, PVX_092660, PVX_092745, PVX_092970, PVX_098695, PVX_099790, PVX_095420, PVX_100735, PVX_081405, PVX_087790, PVX_087835, PVX_119455, PVX_119695, PVX_002685, PVX_111495, PVX_087000, PVX_087005
